AMP biosynthesis via de novo pathway in Stercorarius parasiticus

Class: Purine metabolism. Proteins placed by automatic annotation (unreviewed entries).

Sub-pathway: AMP from IMP
Step 2 of 2: adenylosuccinate lyase (EC 4.3.2.2). Genes: Adsl (STEPAR_R06873, A0A7K9F087)
  N(6)-(1,2-dicarboxyethyl)-AMP = fumarate + AMP [RHEA:16853]
  (2S)-2-[5-amino-1-(5-phospho-beta-D-ribosyl)imidazole-4-carboxamido]succinate = 5-amino-1-(5-phospho-beta-D-ribosyl)imidazole-4-carboxamide + fumarate [RHEA:23920]
